One subsystem of EMBL GEMs Xanthomonas campestris pv campestris str ATCC 33913, a genome-scale metabolic model of Xanthomonas campestris pv campestris str ATCC 33913: 16 reactions and 14 genes.
The model file names no subsystems; reactions are grouped by the subsystem or pathway that their identifiers have in BiGG, VMH, KEGG or MetaCyc, so a group may be only a fragment of its pathway.

reaction | equation | compartment | EC | gene rule | PMID
Homoserine O trans acetylase | Acetyl-CoA + L-Homoserine <-> CoA + O Acetyl L homoserine | cytosol | 2.3.1.31 | NP_637584.1 or NP_638205.1 | -
O acetylhomoserine  thiol  lyase | Hydrogen sulfide + O Acetyl L homoserine -> Acetate + H+ + L-Homocysteine | cytosol | 2.5.1.49 | NP_638415.1 | -
Adenosylhomocysteinase | S-Adenosyl-L-homocysteine + H2O <-> Adenosine + L-Homocysteine | cytosol | 3.3.1.1 | NP_636143.1 | -
Cystathionine beta synthase | L-Homocysteine + L-Serine -> L-Cystathionine + H2O | cytosol | 4.2.1.22 | NP_635989.1 | -
Cystathionine g lyase | L-Cystathionine + H2O -> 2-Oxobutanoate + L-Cysteine + Ammonium | cytosol | 4.4.1.1 | NP_635990.1 | -
O-succinylhomoserine lyase (L-cysteine) | L-Cysteine + O-Succinyl-L-homoserine -> L-Cystathionine + H+ + Succinate | cytosol | 2.5.1.48 | NP_638204.1 | -
Homocysteine S-methyltransferase | S-Adenosyl-L-methionine + L-Homocysteine -> S-Adenosyl-L-homocysteine + H+ + L-Methionine | cytosol | 2.1.1.10 | NP_636718.2 | -
Methionine adenosyltransferase | ATP + H2O + L-Methionine -> S-Adenosyl-L-methionine + Phosphate + Diphosphate | cytosol | 2.5.1.6 | NP_636152.1 | -
Methionine oxidation (spontaneous) | Hydrogen peroxide + L-Methionine -> H2O + L-Methionine Sulfoxide | cytosol | - | none (spontaneous) | -
L-methionine-S-oxide reductase | L-Methionine Sulfoxide + Reduced thioredoxin -> H2O + L-Methionine + Oxidized thioredoxin | cytosol | 1.8.4.14 | (NP_636219.1 and NP_637970.1) or (NP_636219.1 and NP_639122.1) | -
Methionine oxidation 2 (spontaneous) | Hydrogen peroxide + L-Methionine -> H2O + L-methionine-R-sulfoxide | cytosol | - | none (spontaneous) | -
L-methionine-R-sulfoxide reductase | L-methionine-R-sulfoxide + Reduced thioredoxin -> H2O + L-Methionine + Oxidized thioredoxin | cytosol | 1.8.4.14 | (NP_637970.1 and NP_638997.1) or (NP_638997.1 and NP_639122.1) | -
Homocysteine Methyltransferase | L-Homocysteine + S-Methyl-L-methionine -> H+ + 2 L-Methionine | cytosol | 2.1.1.10 | NP_636718.2 | -
Methionine synthase | 5-Methyltetrahydrofolate + L-Homocysteine -> H+ + L-Methionine + 5,6,7,8-Tetrahydrofolate | cytosol | 2.1.1.13 | NP_636883.1 | -
METS | 5-Methyltetrahydrofolate + L-Homocysteine -> L-Methionine + 5,6,7,8-Tetrahydrofolate | cytosol | 2.1.1.13 | NP_636883.1 | -
Homoserine O-succinyltransferase | L-Homoserine + Succinyl-CoA -> CoA + O-Succinyl-L-homoserine | cytosol | 2.3.1.46 | - | -

Subsystem: Methionine Metabolism